(S)-allantoin degradation in Capronia coronata CBS 617.96

Class: Nitrogen metabolism. Proteins placed by automatic annotation (unreviewed entries).

Sub-pathway: allantoate from (S)-allantoin
Step 1 of 1: allantoinase (EC 3.5.2.5). Genes: A1O1_02979 (W9YPV2)
  (S)-allantoin + H2O = allantoate + H(+) [RHEA:17029]
